Organism: Rhizobium johnstonii 3841, genome GCF_000009265.1 (Alphaproteobacteria); 14 of 18 orthologous groups of one pathway present.

- VirB2, Type IV secretion/DNA transfer system pilin VirB2/TrbC (COG3838): RL_RS25015 (WP_011654606.1, 103 aa), RL_RS25865 (WP_011654762.1, 130 aa)
- VirB3, Type IV secretion system core protein VirB3 (COG3702): RL_RS25020 (WP_011654607.1, 92 aa)
- VirB4, Type IV secretion system ATPase VirB4 (COG3451): RL_RS25025 (WP_122330891.1, 764 aa), RL_RS25855 (WP_011654760.1, 811 aa)
- VirB6, Type IV secretion/DNA transfer system core protein VirB6, VirB6//TrbL family (COG3704): RL_RS25035 (WP_011654610.1, 395 aa)
- VirB8, Type IV secretion/DNA transfer system core protein VirB8 (COG3736): RL_RS25040 (WP_041936662.1, 224 aa)
- VirB9, Type IV secretion/DNA transfer system protein VirB9/TraO/TrbG/CagX (COG3504): RL_RS25045 (WP_011654612.1, 260 aa), RL_RS25830 (WP_244432395.1, 264 aa)
- VirB10, Type IV secretion/DNA transfer system protein VirB10/TraF (COG2948): RL_RS25050 (WP_011654613.1, 457 aa), RL_RS25820 (WP_011654754.1, 432 aa)
- VirD2, Type IV secretion/DNA transfer system DNA endonuclease (relaxase) VirD2 (COG3843): RL_RS38030 (WP_122330889.1, 557 aa)
- VirD4, Type IV secretion/DNA transfer system ATPase VirD4/TraG/TraD (COG3505): RL_RS24675 (WP_011654552.1, 684 aa), RL_RS25755 (WP_011654742.1, 650 aa), RL_RS28475 (WP_011654251.1, 561 aa), RL_RS35730 (WP_041937055.1, 561 aa)
- VirJ, Type IV secretion/DNA transfer system protein VirJ (COG3946): RL_RS20600 (WP_011653421.1, 460 aa)
- TraF, Type IV secretion/DNA transfer system protease TraF (COG4959): RL_RS24750 (WP_244432387.1, 167 aa), RL_RS25775 (WP_122330904.1, 187 aa)
- TrbD, Type IV secretion/DNA transfer system protein TrbD, VirB3/TrbD family (COG5268): RL_RS25860 (WP_011654761.1, 99 aa)
- TrbF, Type IV secretion/DNA transfer system protein TrbF, VirB8/TrbF family (COG3701): RL_RS25835 (WP_011654757.1, 220 aa)
- TrbL, Type IV secretion/DNA transfer system protein TrbL, VirB6//TrbL family (COG3846): RL_RS25840 (WP_011654758.1, 393 aa)
Not found in this genome: VirB1 (COG6031), VirB5 (COG6032), VirB7 (COG6033), VirB11 (COG0630)

Pathway or system: Type IV secretion system.
